One subsystem of 1769779.3 (emmamglass/ProbioticsAndWomensHealth), a genome-scale metabolic model of Microbulbifer aggregans: 13 reactions and 12 genes.
The model file names no subsystems; reactions are grouped by the subsystem or pathway that their identifiers have in BiGG, VMH, KEGG or MetaCyc, so a group may be only a fragment of its pathway.
The model names genes by KEGG entries, such as micc:AUP74_03253. These are probably homologs, not this organism's own genes.

reaction | equation | compartment | EC | gene rule | PMID
5-Carboxymethyl-2-Hydroxymuconate Delta2,Delta4-2-Oxo,Delta3-Isomerase | 5-Carboxymethyl-2-hydroxymuconate <-> 5-Carboxy-2-oxohept-3-enedioate | cytosol | 5.3.3.10 | micc:AUP74_03253 | -
Adrenaline Oxidase | L-Adrenaline + H2O + O2 -> H2O2 + Methanamine + 3,4-Dihydroxymandelaldehyde | cytosol | 1.4.3.4 | micc:AUP74_00316 or micc:AUP74_02000 | -
3,4-Dihydroxyphenylglycolaldehyde Reductase | 3,4-Dihydroxymandelaldehyde + NADH + H+ <-> 3,4-Dihydroxyphenylethyleneglycol + NAD | cytosol | 1.1.1.1 | hya:HY04AAS1_1631 or micc:AUP74_00267 or smd:Smed_2128 or add:HUW48_05535 or xom:XOO1325 | -
Normetanephrine Oxidase | L-Normetanephrine + H2O + O2 -> 3-Methoxy-4-hydroxyphenylglycolaldehyde + NH3 + H2O2 | cytosol | 1.4.3.4 | micc:AUP74_00316 or micc:AUP74_02000 | -
4-(2-Aminoethyl)-1,2-benzenediol:oxygen | Dopamine + H2O + O2 -> Protocatechuatealdehyde + NH3 + H2O2 | cytosol | 1.4.3.21, 1.4.3.4, 1.4.3.6 | micc:AUP74_00316 or micc:AUP74_02000 | -
Tyramine:oxygen oxidoreductase(deaminating)(flavin-containing) | Tyramine + H2O + O2 -> 4-Hydroxyphenylacetaldehyde + NH3 + H2O2 | cytosol | 1.4.3.21, 1.4.3.4, 1.4.3.6 | micc:AUP74_00316 or micc:AUP74_02000 | -
Metanephrine Oxidase | L-Metanephrine + H2O + O2 -> H2O2 + Methanamine + 3-Methoxy-4-hydroxyphenylglycolaldehyde | cytosol | 1.4.3.4 | micc:AUP74_00316 or micc:AUP74_02000 | -
3-Methoxytyramine:Oxygen Oxidoreductase (Deaminating) (Copper-Containing) | 3-Methoxytyramine + H2O + O2 -> 3-Methoxy-4-hydroxyphenylacetaldehyde + NH3 + H2O2 | cytosol | 1.4.3.4 | micc:AUP74_00316 or micc:AUP74_02000 | -
Noradrenaline Oxidase | Arterenol + H2O + O2 -> NH3 + H2O2 + 3,4-Dihydroxymandelaldehyde | cytosol | 1.4.3.4 | micc:AUP74_00316 or micc:AUP74_02000 | -
3-Fumarylpyruvate Fumarylhydrolase | 3-Fumarylpyruvate + H2O -> Pyruvate + H+ + Fumarate | cytosol | 3.7.1.-, 3.7.1.20, 3.7.1.5 | gbm:Gbem_0650 | -
Maleylacetoacetate Isomerase, Nucleus | 4-Maleylacetoacetate <-> Fumarylacetoacetate | cytosol | 5.2.1.2 | mthd:A3224_07130 | -
4-Fumarylacetoacetate fumarylhydrola | Fumarylacetoacetate + H2O -> H+ + Fumarate + Acetoacetate | cytosol | 3.7.1.2 | micc:AUP74_01033 | -
3,4-Dihydroxy-L-Phenylalanine:Oxygen 4,5-Oxidoreductase (Recyclizing) | L-Dopa + O2 -> 4-(L-Alanin-3-yl)-2-hydroxy-cis,cis-muconate 6-semialdehyde + H+ | cytosol | 1.13.11.-, 1.13.11.29 | micc:AUP74_02524 | -

Subsystem: Tyrosine metabolism